One subsystem of AGORA2 Eggerthella lenta DSM 11863, a genome-scale metabolic model of Eggerthella lenta DSM 11863, version 2.01: 6 reactions.

1. CODH/Acetyl-CoA synthase (Wood-Ljundahl), EC 2.3.1.169
   CO2 + CoA + Reduced ferredoxin + Methylcorrinoid iron sulfur protein -> Acetyl-CoA + Corrinoid Iron sulfur protein + Oxidized ferredoxin + H2O + H+  (cytosol)

2. Methyltetrahydrofolate:corrinoid/iron-sulfur protein methyltransferase (MeTr), EC 2.1.1.258
   5-Methyltetrahydrofolate + Corrinoid Iron sulfur protein <-> Methylcorrinoid iron sulfur protein + 5,6,7,8-Tetrahydrofolate  (cytosol)

3. Formate Dehydrogenase(Ferredoxin dependent)
   CO2 + Reduced ferredoxin <-> Oxidized ferredoxin + Formate + H+  (cytosol)

4. Ferredoxin NADPH linked hydrogenase
   Reduced ferredoxin + H+ + NADPH <-> Oxidized ferredoxin + 2 Hydrogen + NADP+  (cytosol)

5. Ferredoxin NADH linked hydrogenase
   Reduced ferredoxin + H+ + NADH <-> Oxidized ferredoxin + 2 Hydrogen + NAD+  (cytosol)

6. 5,10-methylenetetrahydrofolate reductase (Ferredoxin) Electron bifurcating, EC 1.5.7.1
   Oxidized ferredoxin + 3 H+ + 5,10-Methylenetetrahydrofolate + 2 NADH <-> 5-Methyltetrahydrofolate + Reduced ferredoxin + 2 NAD+  (cytosol)

Subsystem: Wood-Ljungdahl Pathway